LPS O-antigen biosynthesis in Methylotuvimicrobium buryatense

Class: Bacterial outer membrane biogenesis. Proteins placed by automatic annotation (unreviewed entries).

Member: dTDP-4-dehydrorhamnose reductase (EC 1.1.1.133). Genes: EQU24_06930 (A0A4P9ULA9)
  dTDP-beta-L-rhamnose + NADP(+) = dTDP-4-dehydro-beta-L-rhamnose + NADPH + H(+) [RHEA:21796]
